Organism: Miscanthus sinensis
Source: MapMan bin assignment (PLAZA 5.0)

Genes assigned to this bin (2):
- Misin03G122500
- Misin04G125000

MapMan bin: Lipid metabolism > lipid trafficking > endoplasmic reticulum-plastid lipid transfer > TGD lipid importer complex > ATPase component TGD3
Identifier: 5.8.2.2.3
Parent bin: Lipid metabolism > lipid trafficking > endoplasmic reticulum-plastid lipid transfer > TGD lipid importer complex
